Pathway: Mycolic acid biosynthesis - Sulfurospirillum sp. 1612
KEGG pathway sulu00074
Organism: Sulfurospirillum sp. 1612 (Prokaryotes > Bacteria > Campylobacterota > Sulfurospirillum)
The steps and any description are KEGG's general ones. This genome's genes are matched to them by orthology.
Only part of this genome's gene assignments is listed here.
Class: Metabolism > Lipid metabolism

[Reactions]
  Apo-[acyl-carrier protein] => Acyl-carrier protein. CoA + Apo-[acyl-carrier protein] <=> Adenosine 3',5'-bisphosphate + Acyl-carrier protein (R01625, EC 2.7.8.7). Catalysed by holo-[acyl-carrier protein] synthase: acpS (SFB89_06495).
